Glycerol degradation via glycerol kinase pathway in Gordonia oryzae

Class: Polyol metabolism. Proteins placed by automatic annotation (unreviewed entries).

Sub-pathway: sn-glycerol 3-phosphate from glycerol
Step 1 of 1: glycerol kinase (EC 2.7.1.30). Genes: glpK (EF294_04795, A0A3N4H2Y7)
  glycerol + ATP = sn-glycerol 3-phosphate + ADP + H(+) [RHEA:21644]
